EMBL GEMs Mycobacterium obuense DSM 44075: Tyrosine, Tryptophan, and Phenylalanine Metabolism
Organism: Mycobacterium obuense DSM 44075
20 reactions and 21 genes.
The model file names no subsystems; reactions are grouped by the subsystem or pathway that their identifiers have in BiGG, VMH, KEGG or MetaCyc, so a group may be only a fragment of its pathway.

- D-Erythrose 4-phosphate + H2O + Phosphoenolpyruvate => 2-Dehydro-3-deoxy-D-arabino-heptonate 7-phosphate + Phosphate in the cytosol. 3-deoxy-D-arabino-heptulosonate 7-phosphate synthetase (EC 2.5.1.54), encoded by WP_046365836.1.
- 2-Dehydro-3-deoxy-D-arabino-heptonate 7-phosphate => 3-Dehydroquinate + Phosphate in the cytosol. 3-dehydroquinate synthase (EC 4.2.3.4), encoded by WP_046366153.1 or WP_048424935.1.
- 3-Dehydroquinate => 3-Dehydroshikimate + H2O in the cytosol. 3-dehydroquinate dehydratase, irreversible (EC 4.2.1.10), encoded by WP_046364814.1.
- 3-Dehydroshikimate + H+ + NADPH <=> NADP+ + Shikimate in the cytosol. Shikimate dehydrogenase (EC 1.1.1.282), encoded by WP_048422169.1 or WP_048423709.1.
- ATP + Shikimate => ADP + H+ + Shikimate 5-phosphate in the cytosol. Shikimate kinase (EC 2.7.1.71), encoded by WP_048422166.1.
- Phosphoenolpyruvate + Shikimate 5-phosphate <=> 5-O-(1-Carboxyvinyl)-3-phosphoshikimate + Phosphate in the cytosol. 3-phosphoshikimate 1-carboxyvinyltransferase (EC 2.5.1.19), encoded by WP_082163910.1.
- 5-O-(1-Carboxyvinyl)-3-phosphoshikimate => Chorismate + Phosphate in the cytosol. Chorismate synthase (EC 4.2.3.5), encoded by WP_048422167.1.
- Chorismate + L-Glutamine => Anthranilate + L-Glutamate + H+ + Pyruvate in the cytosol. Anthranilate synthase (EC 4.1.3.27), encoded by WP_048422087.1 or WP_048425418.1.
- Anthranilate + 5-Phospho-alpha-D-ribose 1-diphosphate => Diphosphate + N-(5-Phospho-D-ribosyl)anthranilate in the cytosol. Anthranilate phosphoribosyltransferase (EC 2.4.2.18), no gene assigned.
- N-(5-Phospho-D-ribosyl)anthranilate => 1-(2-Carboxyphenylamino)-1-deoxy-D-ribulose 5-phosphate in the cytosol. Phosphoribosylanthranilate isomerase (irreversible) (EC 5.3.1.24), encoded by WP_048422090.1.
- 1-(2-Carboxyphenylamino)-1-deoxy-D-ribulose 5-phosphate + H+ => C'-(3-Indolyl)-glycerol 3-phosphate + CO2 + H2O in the cytosol. Indole-3-glycerol-phosphate synthase (EC 4.1.1.48), encoded by WP_048422086.1.
- C'-(3-Indolyl)-glycerol 3-phosphate + L-Serine => Glyceraldehyde 3-phosphate + H2O + L-Tryptophan in the cytosol. Tryptophan synthase (indoleglycerol phosphate) (EC 4.2.1.20), encoded by WP_046365396.1 and WP_048422085.1.
- C'-(3-Indolyl)-glycerol 3-phosphate => Glyceraldehyde 3-phosphate + Indole in the cytosol. Tryptophan synthase (indoleglycerol phosphate) (EC 4.2.1.20), encoded by WP_046365396.1 and WP_048422085.1.
- Indole + L-Serine => H2O + L-Tryptophan in the cytosol. Tryptophan synthase (indole) (EC 4.2.1.20), encoded by WP_046365396.1 and WP_048422085.1.
- 2-Oxoglutarate + L-Phenylalanine <=> L-Glutamate + Phenylpyruvate in the cytosol. Phenylalanine transaminase (EC 2.6.1.9), encoded by WP_048425077.1 or WP_048425272.1.
- 2-Oxoglutarate + L-Tyrosine <=> 3-(4-Hydroxyphenyl)pyruvate + L-Glutamate in the cytosol. Tyrosine transaminase (EC 2.6.1.1, 2.6.1.5, 2.6.1.57), encoded by WP_048425077.1 or WP_048425272.1.
- Chorismate => Prephenate in the cytosol. Chorismate mutase (EC 5.4.99.5), encoded by WP_048423833.1.
- NAD+ + Prephenate => 3-(4-Hydroxyphenyl)pyruvate + CO2 + NADH in the cytosol. Prephenate dehydrogenase (EC 1.3.1.12), encoded by WP_082133264.1.
- H+ + Prephenate => CO2 + H2O + Phenylpyruvate in the cytosol. Prephenate dehydratase (EC 4.2.1.91), encoded by WP_048424085.1.
- H+ + Indolepyruvate <=> CO2 + Indole 3 acetaldehyde in the cytosol. Indole 3 pyruvate decarboxylase (EC 4.1.1.74), encoded by WP_048423433.1.